# Sulfur relay system - Heyndrickxia oleronia
KEGG pathway bou04122
Organism: Heyndrickxia oleronia (Prokaryotes > Bacteria > Bacilli > Heyndrickxia)
Projected from a reference pathway through KEGG orthologs, so not all of it need apply to this organism.
Class: Genetic Information Processing > Folding, sorting and degradation

[Interactions and regulation (reference wiring, genes placed by orthology)]
I5818_08090 [iscS]/I5818_08910 [iscS] activates I5818_10710 [TST].
I5818_08090 [iscS]/I5818_08910 [iscS] activates I5818_01455 [tusA].
moaD binds I5818_24775 [moeB].
moaD activates I5818_24785 [MOCS2B].
I5818_08090 [iscS]/I5818_08910 [iscS] activates I5818_24775 [moeB].
I5818_08090 [iscS]/I5818_08910 [iscS] activates thiI.

[Genes]
I5818_08090: cysteine desulfurase [K04487; EC 2.8.1.7]
I5818_08910: cysteine desulfurase [K04487; EC 2.8.1.7]
I5818_10710: sulfurtransferase [K01011; EC 2.8.1.1, 2.8.1.2]
I5818_01455: sulfurtransferase TusA family protein [K04085; EC 2.8.1.-]
mnmA (I5818_08915): tRNA 2-thiouridine(34) synthase MnmA [K00566; EC 2.8.1.13]
I5818_24785: molybdenum cofactor biosynthesis protein MoaE [K03635; EC 2.8.1.12]
moaA (I5818_11270): GTP 3',8-cyclase MoaA [K03639; EC 4.1.99.22]
moaD (I5818_24780): molybdopterin converting factor subunit 1 [K03636]
I5818_24775: ThiF family adenylyltransferase [K21029; EC 2.7.7.80]
moaC (I5818_24050): cyclic pyranopterin monophosphate synthase MoaC [K03637; EC 4.6.1.17]
I5818_08165: MogA/MoaB family molybdenum cofactor biosynthesis protein [K03638; EC 2.7.7.75]
thiI (I5818_08095): tRNA 4-thiouridine(8) synthase ThiI [K03151; EC 2.8.1.4]
